Organism: Entamoeba invadens IP1. Proteins placed by automatic annotation (unreviewed entries).

Sub-pathway: D-glyceraldehyde 3-phosphate and acetaldehyde from 2-deoxy-alpha-D-ribose 1-phosphate
Step 2 of 2: deoxyribose-phosphate aldolase (EC 4.1.2.4). Genes: EIN_093710 (A0A0A1U010)
  2-deoxy-D-ribose 5-phosphate = D-glyceraldehyde 3-phosphate + acetaldehyde [RHEA:12821]

Pathway: 2-deoxy-D-ribose 1-phosphate degradation (carbohydrate degradation) in Entamoeba invadens IP1.
